Organism: Roseiarcus fermentans. Proteins placed by automatic annotation (unreviewed entries).

Sub-pathway: IMP from hypoxanthine
Step 1 of 1: hypoxanthine phosphoribosyltransferase (EC 2.4.2.8). Genes: DFR50_10530 (A0A366FRN2)
  IMP + diphosphate = hypoxanthine + 5-phospho-alpha-D-ribose 1-diphosphate [RHEA:17973]
  GMP + diphosphate = guanine + 5-phospho-alpha-D-ribose 1-diphosphate [RHEA:25424]

Pathway: IMP biosynthesis via salvage pathway (purine metabolism) in Roseiarcus fermentans.
